Organism: Kalanchoe fedtschenkoi
Source: KfedtschenkoiCyc enzyme list, placed on PMN pathways by enzyme name (computationally predicted pathway/genome database)

Reaction steps:
1. S-adenosyl-L-methionine + O-phosphoethanolamine => H+ + S-adenosyl-L-homocysteine + N-methylethanolamine phosphate (EC 2.1.1.103)
   enzyme: phosphoethanolamine N-methyltransferase, encoded by Kaladp0101s0068, Kaladp0076s0390, Kaladp0022s0240, Kaladp0630s0031, Kaladp0822s0025, Kaladp0041s0044, Kaladp0095s0812, Kaladp0102s0022
2. H+ + N-methylethanolamine phosphate + CTP => CDP-N-methylethanolamine + diphosphate (EC 2.7.7.57)
   no enzyme is linked to this step in the database
3. CDP-N-methylethanolamine + a 1,2-diacyl-sn-glycerol => a phosphatidyl-N-methylethanolamine + CMP + H+ (EC 2.7.8)
   no enzyme is linked to this step in the database
4. S-adenosyl-L-methionine + a phosphatidyl-N-methylethanolamine => a phosphatidyl-N-dimethylethanolamine + H+ + S-adenosyl-L-homocysteine (EC 2.1.1.71)
   enzyme: phosphatidyl-N-methylethanolamine N-methyltransferase, encoded by Kaladp0488s0023
5. S-adenosyl-L-methionine + a phosphatidyl-N-dimethylethanolamine => a phosphatidylcholine + S-adenosyl-L-homocysteine + H+ (EC 2.1.1.71)
   no enzyme is linked to this step in the database

Genes (9): Kaladp0101s0068, Kaladp0076s0390, Kaladp0022s0240, Kaladp0630s0031, Kaladp0822s0025, Kaladp0041s0044, Kaladp0095s0812, Kaladp0102s0022, Kaladp0488s0023

This is the pathway phosphatidylcholine biosynthesis III

Identifier: PWY4FS-3
Pathway class: Phosphatidylcholine Biosynthesis
Evidence in the reference record: experimental
References: PMID 16666464, 16666397, 7998981

Summary (from the reference record of this pathway):
Phosphatidylcholine is one of the major constituents of membrane phospholipids (see superpathway of phospholipid biosynthesis II (plants)). The phosphatidylcholine biosynthetic pathways vary among different organisms. There are at least four alternative routes have been reported in plants. Two additional routes were reported in animals[PMID 438165] and bacteria[PMID 10858449]. 1) The Kennedy pathway (phosphatidylcholine biosynthesis I) depends on choline kinase and on the availability of choline. 2) The second pathway (phosphatidylcholine biosynthesis II) depends on three consecutive N-methylation steps that are carried out on phospho-bases, phosphoethanolamine, phospho-N-methylethanolamine, and phospho-N-dimethylethanolamine. 3) The third pathway (depicted here) depends on an initial N-methylation with phospho-base phosphoethanolamine, and followed by two downstream N-methylations on phosphatidyl-bases, phosphatidyl-N-methylethanolamine and phosphatidyl-N-dimethylethanolamine. In plants, phosphatidyl-N-methylethanolamine is believed to be derived from CDP-methylethanolamine, whereas in animals, it is a direct methylation product from phosphatidylethanolamine[PMID 438165]. 4) The forth pathway (phosphatidylcholine biosynthesis IV) depends on two N-methylations with phospho-base phosphoethanolamine and phospho-N-methylethanolamine, followed by a downstream N-methylation on phosphatidyl-base phosphatidyl-N-dimethylethanolamine. Radio tracer experiments with crude cell extracts suggested such a pathway in soybean and carrot [PMID 16666464].
